Pathway: Terpenoid backbone biosynthesis - Gordonia amarae
KEGG pathway gam00900
Organism: Gordonia amarae (Prokaryotes > Bacteria > Actinomycetota > Gordonia)
Derived from the reference map by orthology, which does not show that the pathway is active here.
Only part of this genome's gene assignments is listed here.
Class: Metabolism > Metabolism of terpenoids and polyketides

## C5 isoprenoid biosynthesis, non-mevalonate pathway (module M00096, partly present)
1. D-Glyceraldehyde 3-phosphate + Pyruvate <=> 1-Deoxy-D-xylulose 5-phosphate. Pyruvate + D-Glyceraldehyde 3-phosphate <=> 1-Deoxy-D-xylulose 5-phosphate + CO2 (R05636, EC 2.2.1.7). Catalysed by 1-deoxy-D-xylulose-5-phosphate synthase: dxs (GII34_10505).
2. 1-Deoxy-D-xylulose 5-phosphate => 2-C-Methyl-D-erythritol 4-phosphate. 2-C-Methyl-D-erythritol 4-phosphate + NADP+ <=> 1-Deoxy-D-xylulose 5-phosphate + NADPH + H+ (R05688, EC 1.1.1.267). Catalysed by 1-deoxy-D-xylulose-5-phosphate reductoisomerase: GII34_09710.
3. 2-C-Methyl-D-erythritol 4-phosphate => 4-(Cytidine 5'-diphospho)-2-C-methyl-D-erythritol. 2-C-Methyl-D-erythritol 4-phosphate + CTP <=> 4-(Cytidine 5'-diphospho)-2-C-methyl-D-erythritol + Diphosphate (R05633, EC 2.7.7.60). Catalysed by 2-C-methyl-D-erythritol 4-phosphate cytidylyltransferase: GII34_03690.
4. 4-(Cytidine 5'-diphospho)-2-C-methyl-D-erythritol => 2-Phospho-4-(cytidine 5'-diphospho)-2-C-methyl-D-erythritol. 4-(Cytidine 5'-diphospho)-2-C-methyl-D-erythritol + ATP <=> 2-Phospho-4-(cytidine 5'-diphospho)-2-C-methyl-D-erythritol + ADP (R05634, EC 2.7.1.148). Catalysed by 4-diphosphocytidyl-2-C-methyl-D-erythritol kinase: GII34_06655.
5. 2-Phospho-4-(cytidine 5'-diphospho)-2-C-methyl-D-erythritol => 2-C-Methyl-D-erythritol 2,4-cyclodiphosphate. 2-Phospho-4-(cytidine 5'-diphospho)-2-C-methyl-D-erythritol <=> 2-C-Methyl-D-erythritol 2,4-cyclodiphosphate + CMP (R05637, EC 4.6.1.12). Catalysed by 2-C-methyl-D-erythritol 2,4-cyclodiphosphate synthase: GII34_03695.
6. 2-C-Methyl-D-erythritol 2,4-cyclodiphosphate => 1-Hydroxy-2-methyl-2-butenyl 4-diphosphate. 2-C-Methyl-D-erythritol 2,4-cyclodiphosphate + 2 Reduced ferredoxin <=> 1-Hydroxy-2-methyl-2-butenyl 4-diphosphate + H2O + 2 Oxidized ferredoxin (R08689, EC 1.17.7.1). Catalysed by (E)-4-hydroxy-3-methylbut-2-enyl-diphosphate synthase: ispG (GII34_09720). Alternatively: 1-Hydroxy-2-methyl-2-butenyl 4-diphosphate + H2O + Oxidized flavodoxin <=> 2-C-Methyl-D-erythritol 2,4-cyclodiphosphate + Reduced flavodoxin (R10859, EC 1.17.7.3). Catalysed by (E)-4-hydroxy-3-methylbut-2-enyl-diphosphate synthase: ispG.
7. 1-Hydroxy-2-methyl-2-butenyl 4-diphosphate => Isopentenyl diphosphate. 1-Hydroxy-2-methyl-2-butenyl 4-diphosphate + 2 Reduced ferredoxin + 2 H+ <=> Isopentenyl diphosphate + 2 Oxidized ferredoxin + H2O (R05884, EC 1.17.7.4). Catalysed by 4-hydroxy-3-methylbut-2-en-1-yl diphosphate reductase: GII34_07250.
8. Isopentenyl diphosphate <=> Dimethylallyl diphosphate. Reaction R01123.

## C10-C20 isoprenoid biosynthesis, bacteria (module M00364, partly present)
1. Dimethylallyl diphosphate + Isopentenyl diphosphate => Geranyl diphosphate. Dimethylallyl diphosphate + Isopentenyl diphosphate <=> Diphosphate + Geranyl diphosphate (R01658, EC 2.5.1.1). Catalysed by geranylgeranyl diphosphate synthase, type I: GII34_14395.
2. Geranyl diphosphate + Isopentenyl diphosphate => trans,trans-Farnesyl diphosphate. Geranyl diphosphate + Isopentenyl diphosphate <=> Diphosphate + trans,trans-Farnesyl diphosphate (R02003, EC 2.5.1.10). Catalysed by geranylgeranyl diphosphate synthase, type I: GII34_14395.
3. trans,trans-Farnesyl diphosphate + Isopentenyl diphosphate => Geranylgeranyl diphosphate. trans,trans-Farnesyl diphosphate + Isopentenyl diphosphate <=> Diphosphate + Geranylgeranyl diphosphate (R02061, EC 2.5.1.29). Catalysed by geranylgeranyl diphosphate synthase, type I: GII34_14395.

## Further reactions
* Acetyl-CoA <=> Acetoacetyl-CoA. 2 Acetyl-CoA <=> CoA + Acetoacetyl-CoA (R00238, EC 2.3.1.9). Catalysed by acetyl-CoA C-acetyltransferase: GII34_00680, GII34_01830, GII34_02935, GII34_07015, GII34_08760, GII34_18835, GII34_18855, GII34_18960, GII34_19890, GII34_19985, GII34_20400.
* Geranyl diphosphate + Isopentenyl diphosphate => 2-cis,6-trans-Farnesyl diphosphate. Geranyl diphosphate + Isopentenyl diphosphate <=> 2-cis,6-trans-Farnesyl diphosphate + Diphosphate (R08528, EC 2.5.1.68). Catalysed by short-chain Z-isoprenyl diphosphate synthase: GII34_07155.
* 1-Hydroxy-2-methyl-2-butenyl 4-diphosphate => Dimethylallyl diphosphate. Dimethylallyl diphosphate + 2 Oxidized ferredoxin + H2O <=> 1-Hydroxy-2-methyl-2-butenyl 4-diphosphate + 2 Reduced ferredoxin + 2 H+ (R08210, EC 1.17.7.4). Catalysed by 4-hydroxy-3-methylbut-2-en-1-yl diphosphate reductase: GII34_07250.
* trans,trans-Farnesyl diphosphate => di-trans,poly-cis-Undecaprenyl diphosphate. trans,trans-Farnesyl diphosphate + 8 Isopentenyl diphosphate <=> di-trans,poly-cis-Undecaprenyl diphosphate + 8 Diphosphate (R06447, EC 2.5.1.31). Catalysed by undecaprenyl diphosphate synthase: GII34_15040.
